C21-steroid hormone metabolism in Odontesthes bonariensis

Class: Lipid metabolism. Proteins placed by automatic annotation (unreviewed entries).

Member: cholesterol monooxygenase (side-chain-cleaving) (EC 1.14.15.6). Genes: P450SCC (C8CBI4)
  6 reduced [adrenodoxin] + cholesterol + 3 O2 + 6 H(+) = 4-methylpentanal + pregnenolone + 6 oxidized [adrenodoxin] + 4 H2O [RHEA:35739]
